# Protein homeostasis > ubiquitin-proteasome system > 26S proteasome > 19S regulatory particle

Organism: Lonicera japonica
Source: MapMan bin assignment (PLAZA 5.0)

Protein homeostasis > ubiquitin-proteasome system > 26S proteasome > 19S regulatory particle > ATPase components (10):
Lj1A113G50, Lj1A81T58, Lj1A890T54, Lj2C1136G3, Lj3C939G10, Lj5A27T89, Lj7C636G5, Lj9A377T90, Lj9C539G15, Lju470A14G30

Protein homeostasis > ubiquitin-proteasome system > 26S proteasome > 19S regulatory particle > non-ATPase components (22):
- Lj1A691T57
- Lj2A479T46
- Lj2A569G64
- Lj2A804T50
- Lj2C474G13
- Lj2C804G14
- Lj2C82T4
- Lj3A421G12
- Lj3C955T3
- Lj4A53T50
- Lj4A775T69
- Lj4A859T54
- Lj4C221T7
- Lj5A100G57
- Lj5C177G7
- Lj5C772G2
- Lj7A123G21
- Lj7P753T20
- Lj8A204G66
- Lj8C108T4
- Lj8C318G18
- Lj9A475T64

Identifier: 19.2.5.2
Parent bin: Protein homeostasis > ubiquitin-proteasome system > 26S proteasome
Child terms with annotated genes: Protein homeostasis > ubiquitin-proteasome system > 26S proteasome > 19S regulatory particle > ATPase components (10); Protein homeostasis > ubiquitin-proteasome system > 26S proteasome > 19S regulatory particle > non-ATPase components (22)
